Organism: Trujillonella endophytica. Proteins placed by automatic annotation (unreviewed entries).

Member: purine-nucleoside phosphorylase (EC 2.4.2.1). Genes: SAMN05660991_01315 (A0A1H8RSV2)
  a purine 2'-deoxy-D-ribonucleoside + phosphate = a purine nucleobase + 2-deoxy-alpha-D-ribose 1-phosphate [RHEA:36431]

Pathway: purine nucleoside salvage (purine metabolism) in Trujillonella endophytica.
